Organism: Affinirhizobium rhizoryzae. Proteins placed by automatic annotation (unreviewed entries).

Member: anhydro-N-acetylmuramic acid kinase (EC 2.7.1.170). Genes: anmK (GGQ72_003856, A0A7W6LJ26)
  1,6-anhydro-N-acetyl-beta-muramate + ATP + H2O = N-acetyl-D-muramate 6-phosphate + ADP + H(+) [RHEA:24952]
Member: N-acetylmuramic acid 6-phosphate etherase (EC 4.2.1.126). Genes: murQ (GGQ72_003850, A0A7W6PTK0)
  N-acetyl-D-muramate 6-phosphate + H2O = N-acetyl-D-glucosamine 6-phosphate + (R)-lactate [RHEA:26410]

Pathway: 1,6-anhydro-N-acetylmuramate degradation (amino-sugar metabolism) in Affinirhizobium rhizoryzae.
